Pyridoxine 5'-phosphate biosynthesis in Phytopseudomonas flavescens

Class: Cofactor biosynthesis. Proteins placed by automatic annotation (unreviewed entries).

Sub-pathway: pyridoxine 5'-phosphate from D-erythrose 4-phosphate
Step 2 of 5: 4-phosphoerythronate dehydrogenase (EC 1.1.1.290). Genes: pdxB (FHR27_002143, A0A7Y9XLE6)
  4-phospho-D-erythronate + NAD(+) = (R)-3-hydroxy-2-oxo-4-phosphooxybutanoate + NADH + H(+) [RHEA:18829]
Step 3 of 5: phosphoserine transaminase (EC 2.6.1.52). Genes: serC (FHR27_001841, A0A7Y9XMY8)
  O-phospho-L-serine + 2-oxoglutarate = 3-phosphooxypyruvate + L-glutamate [RHEA:14329]
  4-(phosphooxy)-L-threonine + 2-oxoglutarate = (R)-3-hydroxy-2-oxo-4-phosphooxybutanoate + L-glutamate [RHEA:16573]
Step 4 of 5: 4-hydroxythreonine-4-phosphate dehydrogenase (EC 1.1.1.262). Genes: pdxA (FHR27_004881, A0A7Y9XRL5)
  4-(phosphooxy)-L-threonine + NAD(+) = 3-amino-2-oxopropyl phosphate + CO2 + NADH [RHEA:32275]
Step 5 of 5: pyridoxine 5'-phosphate synthase (EC 2.6.99.2). Genes: pdxJ (FHR27_000321, A0A7Y9XHY9)
  3-amino-2-oxopropyl phosphate + 1-deoxy-D-xylulose 5-phosphate = pyridoxine 5'-phosphate + phosphate + 2 H2O + H(+) [RHEA:15265]
